# Homologous recombination - Alkalitalea saponilacus
KEGG pathway asx03440
Organism: Alkalitalea saponilacus (Prokaryotes > Bacteria > Bacteroidota > Alkalitalea)
The steps and any description are KEGG's general ones. This genome's genes are matched to them by orthology.
Only part of this genome's gene assignments is listed here.
Class: Genetic Information Processing > Replication and repair

Genes
  pnp (CDL62_02305): polyribonucleotide nucleotidyltransferase [K00962; EC 2.7.7.8]
  CDL62_06565: crossover junction endodeoxyribonuclease RuvC [K01159; EC 3.1.21.10]
  dnaB (CDL62_02540): replicative DNA helicase [K02314; EC 5.6.2.3]
  CDL62_07500: DNA primase [K02316; EC 2.7.7.101]
  CDL62_07960: DNA polymerase I [K02335; EC 2.7.7.7]
  CDL62_07285: DNA polymerase III subunit alpha [K02337; EC 2.7.7.7]
  dnaN (CDL62_01550): DNA polymerase III subunit beta [K02338; EC 2.7.7.7]
  holA (CDL62_03075): DNA polymerase III subunit delta [K02340; EC 2.7.7.7]
  CDL62_10155: DNA polymerase III subunit delta [K02341; EC 2.7.7.7]
  CDL62_09535: DNA polymerase III subunit epsilon [K02342; EC 2.7.7.7]
  CDL62_14275: DNA polymerase III subunit epsilon [K02342; EC 2.7.7.7]
  CDL62_16640: DNA polymerase III subunit gamma/tau [K02343; EC 2.7.7.7]
  CDL62_00890: single-stranded DNA-binding protein [K03111]
  CDL62_05370: single-stranded DNA-binding protein [K03111]
  CDL62_16895: DNA topoisomerase III [K03169; EC 5.6.2.1]
  CDL62_02200: hypothetical protein [K03546]
  CDL62_02215: exonuclease sbcCD subunit D [K03547]
  CDL62_10490: Holliday junction branch migration protein RuvA [K03550]
  CDL62_07845: Holliday junction branch migration DNA helicase RuvB [K03551; EC 5.6.2.4]
  recA (CDL62_12555): recombinase RecA [K03553]
  CDL62_06800: RecX family transcriptional regulator [K03565]
  recO (CDL62_08475): DNA repair protein RecO [K03584]
  CDL62_16385: DNA replication and repair protein RecF [K03629]
  recN (CDL62_13510): DNA repair protein RecN [K03631]
  CDL62_00465: recombinase RecQ [K03654; EC 5.6.2.4]
  CDL62_00885: recombinase RecQ [K03654; EC 5.6.2.4]
  recQ (CDL62_06075): DNA helicase RecQ [K03654; EC 5.6.2.4]
  CDL62_08775: ATP-binding protein [K03654; EC 5.6.2.4]
  CDL62_01035: ATP-dependent DNA helicase RecG [K03655; EC 5.6.2.4]
  CDL62_09820: hypothetical protein [K03655; EC 5.6.2.4]
  CDL62_14695: transcriptional regulator [K03655; EC 5.6.2.4]
  CDL62_14895: transcriptional regulator [K03655; EC 5.6.2.4]
  CDL62_14925: transcriptional regulator [K03655; EC 5.6.2.4]
  CDL62_15065: transcriptional regulator [K03655; EC 5.6.2.4]
  CDL62_15110: transcriptional regulator [K03655; EC 5.6.2.4]
  CDL62_15305: transcriptional regulator [K03655; EC 5.6.2.4]
  CDL62_15350: transcriptional regulator [K03655; EC 5.6.2.4]
  CDL62_15510: transcriptional regulator [K03655; EC 5.6.2.4]
  CDL62_15540: transcriptional regulator [K03655; EC 5.6.2.4]
  CDL62_18250: hypothetical protein [K03655; EC 5.6.2.4]
  CDL62_05205: ATP-dependent DNA helicase [K03657; EC 5.6.2.4]
  CDL62_15150: hypothetical protein [K03657; EC 5.6.2.4]
  priA (CDL62_07235): primosomal protein N' [K04066; EC 5.6.2.4]
  CDL62_11080: recombination protein RecR [K06187]
  recJ (CDL62_06930): single-stranded-DNA-specific exonuclease RecJ [K07462; EC 3.1.-.-]
